A KEGG organism pathway
Organism: Sulfitobacter sp. SK012 (Prokaryotes > Bacteria > Alphaproteobacteria > Sulfitobacter)
Projected from a reference pathway through KEGG orthologs, so not all of it need apply to this organism.

Interactions and regulation (reference wiring, genes placed by orthology):
* C1J03_12200 [cheA] activates C1J03_12195 [cheY] and C1J03_12220 [cheB]/C1J03_23405 [cheBR] by phosphorylation.
* C1J03_12220 [cheB]/C1J03_23405 [cheBR] activates and inhibits C1J03_07590 [mcp] by demethylation.
* C1J03_07590 [mcp] activates the complex of C1J03_12205 [cheW] + C1J03_12200 [cheA].
* C1J03_12195 [cheY] acts indirectly on the complex of C1J03_22910 [fliN] + C1J03_14230 [fliM] + C1J03_15235 [fliG].
* The complex of C1J03_22910 [fliN] + C1J03_14230 [fliM] + C1J03_15235 [fliG] acts indirectly on C1J03_01360 [motB]/C1J03_04390 [motB].
* C1J03_12210 [cheR]/C1J03_23405 [cheBR] activates and inhibits C1J03_07590 [mcp] by methylation.
* C1J03_22910 [fliN] inhibits C1J03_12195 [cheY] by dephosphorylation.
* D-Ribose activates C1J03_07205 [rbsB]/C1J03_17420 [rbsB]/C1J03_13095 [rbsB].
* Dipeptide activates C1J03_22265 [dppA].

Genes:
* C1J03_07590: methyl-accepting chemotaxis protein [K03406]
* C1J03_07205: sugar transporter [K10439]
* C1J03_17420: LacI family transcriptional regulator [K10439]
* C1J03_13095: sugar ABC transporter substrate-binding protein [K10439]
* C1J03_22265: peptide ABC transporter substrate-binding protein [K12368]
* C1J03_12200: chemotaxis protein CheA [K03407; EC 2.7.13.3]
* C1J03_12205: chemotaxis protein CheW [K03408]
* C1J03_12195: response regulator [K03413]
* C1J03_12220: chemotaxis response regulator protein-glutamate methylesterase [K03412; EC 3.1.1.61, 3.5.1.44]
* C1J03_23405: hypothetical protein [K13924; EC 2.1.1.80, 3.1.1.61]
* C1J03_12210: chemotaxis protein [K00575; EC 2.1.1.80]
* C1J03_15235: flagellar motor switch protein FliG [K02410]
* C1J03_14230: flagellar motor switch protein FliM [K02416]
* C1J03_22910: hypothetical protein [K02417]
* C1J03_01360: chemotaxis protein MotB [K02557]
* C1J03_04390: flagellar motor protein [K02557]

Name of this pathway: Bacterial chemotaxis - Sulfitobacter sp. SK012
KEGG pathway sulz02030
Class: Cellular Processes > Cell motility
